Amino acids and related molecules in Limnochorda pilosa HC45
Subsystem of EMBL GEMs Limnochorda pilosa HC45, a genome-scale metabolic model of Limnochorda pilosa HC45. It holds 14 reactions and 10 genes.
The model file names no subsystems; reactions are grouped by the subsystem or pathway that their identifiers have in BiGG, VMH, KEGG or MetaCyc, so a group may be only a fragment of its pathway.

1. D alanyl aminopeptidase, EC 3.4.13.22
   D-Alanyl-D-alanine + H2O => 2 D-Alanine  (extracellular space)
   Genes: WP_068134011.1

2. Dihydroxy acid dehydratase  2 3 dihydroxy 3 methylpentanoate
   (R)-2,3-Dihydroxy-3-methylpentanoate => H2O + R 2 Oxo 3 methylpentanoate  (cytosol)
   Genes: WP_068141615.1

3. Isoleucine dehydrogenase, EC 1.4.1.20, 1.4.1.9
   H2O + L-Isoleucine + NAD+ <=> H+ + NADH + Ammonium + R 2 Oxo 3 methylpentanoate  (cytosol)

4. Gamma glutamyltransferase, EC 3.4.19, 3.4.19.13
   Reduced glutathione + H2O <=> Cys-Gly + L-Glutamate  (extracellular space)
   Genes: WP_068133703.1

5. 3 hydroxyisobutyrate dehydrogenase
   NAD+ + 3-Hydroxy-2-methylpropanoate => H+ + NADH + 2R 2 Methyl 3 oxopropanoate  (cytosol)

6. Imidazoleglycerol phosphate dehydratase, EC 4.2.1.19
   D-erythro-1-(Imidazol-4-yl)glycerol 3-phosphate + H+ => H2O + 3-(Imidazol-4-yl)-2-oxopropyl phosphate  (cytosol)
   Genes: WP_082726324.1

7. Histidinol phosphate transaminase, EC 2.6.1.9
   L-Glutamate + 3-(Imidazol-4-yl)-2-oxopropyl phosphate => 2-Oxoglutarate + H+ + L-Histidinol phosphate  (cytosol)
   Genes: WP_082726611.1

8. Imidazolonepropionase, EC 3.5.2, 3.5.2.7
   H2O + 4-Imidazolone-5-propanoate => N-Formimidoyl-L-glutamate  (cytosol)
   Genes: WP_082725691.1

9. Formimidoylglutamase, EC 3.5.3.8
   H2O + N-Formimidoyl-L-glutamate => L-Glutamate + Formamide  (cytosol)

10. Ornithine transacetylase, EC 2.3.1.35
   N2-Acetyl-L-ornithine + L-Glutamate <=> N-Acetyl-L-glutamate + L Ornithine  (cytosol)
   Genes: WP_068141611.1

11. Ornithine carbamoyltransferase, EC 2.1.3.3
   Carbamoyl phosphate + L Ornithine <=> L-Citrulline + H+ + Phosphate  (cytosol)
   Genes: WP_068141650.1

12. Methylmalonate semialdehyde dehydrogenase  acylating
   CoA + NAD+ + S Methylmalonate semialdehyde => CO2 + NADH + Propanoyl-CoA  (cytosol)
   Genes: WP_068142054.1

13. L methionine S oxide reductase  trdrd, EC 1.8.4.13, 1.8.4.14
   Reduced thioredoxin + L Methionine S oxide => H2O + L-Methionine + Oxidized thioredoxin  (cytosol)
   Genes: WP_082726551.1

14. L methionine S oxide reductase  H2O2
   Hydrogen peroxide + L-Methionine => H2O + L Methionine S oxide  (cytosol)
   Genes: WP_082726551.1

Genes: WP_068134011.1, WP_068141615.1, WP_068133703.1, WP_082726611.1, WP_082726324.1, WP_082725691.1, WP_082726551.1, WP_068142054.1, WP_068141650.1, WP_068141611.1